Glycolysis in Glycocaulis alkaliphilus

Class: Carbohydrate degradation. Proteins placed by automatic annotation (unreviewed entries).

Sub-pathway: D-glyceraldehyde 3-phosphate and glycerone phosphate from D-glucose
Step 2 of 4: glucose-6-phosphate isomerase (EC 5.3.1.9). Genes: pgi (X907_2337, A0A3T0EBW7)
  alpha-D-glucose 6-phosphate = beta-D-fructose 6-phosphate [RHEA:11816]
Step 4 of 4: fructose-bisphosphate aldolase (EC 4.1.2.13). Genes: X907_2654 (A0A3T0ECX9)
  beta-D-fructose 1,6-bisphosphate = D-glyceraldehyde 3-phosphate + dihydroxyacetone phosphate [RHEA:14729]

Sub-pathway: D-glyceraldehyde 3-phosphate from glycerone phosphate
Step 1 of 1: triose-phosphate isomerase (EC 5.3.1.1). Genes: tpiA (X907_1751, A0A3T0EAG9)
  D-glyceraldehyde 3-phosphate = dihydroxyacetone phosphate [RHEA:18585]

Sub-pathway: pyruvate from D-glyceraldehyde 3-phosphate
Step 2 of 5: phosphoglycerate kinase (EC 2.7.2.3). Genes: pgk (X907_2655, A0A3T0ECY4)
  (2R)-3-phosphoglycerate + ATP = (2R)-3-phospho-glyceroyl phosphate + ADP [RHEA:14801]
Step 3 of 5: phosphoglycerate mutase (2,3-diphosphoglycerate-dependent) (EC 5.4.2.11); phosphoglycerate mutase (2,3-diphosphoglycerate-independent) (EC 5.4.2.12). Genes: gpmA (X907_0497, A0A3T0E6M0), gpmA (X907_0538, A0A3T0E6Q0)
  (2R)-2-phosphoglycerate = (2R)-3-phosphoglycerate [RHEA:15901]
Step 4 of 5: phosphopyruvate hydratase (EC 4.2.1.11). Genes: eno (X907_1743, A0A3T0EAE3)
  (2R)-2-phosphoglycerate = phosphoenolpyruvate + H2O [RHEA:10164]
